MapMan bin: Amino acid metabolism > degradation > arginine > urease accessory protein activities > urease accessory protein (ureG)
Species: Trochodendron aralioides
Database: MapMan bin assignment (PLAZA 5.0)
Identifier: 4.2.1.3.3
Parent bin: Amino acid metabolism > degradation > arginine > urease accessory protein activities

Genes assigned to this bin (1):
- TAR627G0480
